Organism: Dacryopinax primogenitus. Proteins placed by automatic annotation (unreviewed entries).

Other members. Genes: DACRYDRAFT_90865 (M5FSG6)

Pathway: N-glycan degradation (glycan metabolism) in Dacryopinax primogenitus.
